Pathway: Aminoacyl-tRNA biosynthesis - Paraburkholderia xenovorans LB400
KEGG pathway bxe00970
Organism: Paraburkholderia xenovorans LB400 (Prokaryotes > Bacteria > Betaproteobacteria > Paraburkholderia)
Genes are placed on KEGG's reference pathway by orthology. The organism may not use every step.
Class: Genetic Information Processing > Translation

[Reactions]
* L-Tyrosine => L-Tyrosyl-tRNA(Tyr). ATP + L-Tyrosine + tRNA(Tyr) <=> AMP + Diphosphate + L-Tyrosyl-tRNA(Tyr) (R02918, EC 6.1.1.1). Catalysed by tyrosyl-tRNA synthetase: Bxe_A0611.
* L-Alanine => L-Alanyl-tRNA. ATP + L-Alanine + tRNA(Ala) <=> AMP + Diphosphate + L-Alanyl-tRNA (R03038, EC 6.1.1.7). Catalysed by alanyl-tRNA synthetase: Bxe_A1311.
* L-Arginine => L-Arginyl-tRNA(Arg). ATP + L-Arginine + tRNA(Arg) <=> AMP + Diphosphate + L-Arginyl-tRNA(Arg) (R03646, EC 6.1.1.19). Catalysed by arginyl-tRNA synthetase: Bxe_A4245.
* L-Asparaginyl-tRNA(Asn) => L-Aspartyl-tRNA(Asn). L-Asparaginyl-tRNA(Asn) + L-Glutamate + Orthophosphate + ADP <=> L-Aspartyl-tRNA(Asn) + L-Glutamine + ATP + H2O (R04212, EC 6.3.5.6). Catalysed by aspartyl-tRNA(Asn)/glutamyl-tRNA(Gln) amidotransferase subunit A: Bxe_A0952, Bxe_A4396, Bxe_C0428, Bxe_C0436, Bxe_C0729; aspartyl-tRNA(Asn)/glutamyl-tRNA(Gln) amidotransferase subunit B: Bxe_A4395; aspartyl-tRNA(Asn)/glutamyl-tRNA(Gln) amidotransferase subunit C: Bxe_A4397.
* L-Cysteine => L-Cysteinyl-tRNA(Cys). ATP + L-Cysteine + tRNA(Cys) <=> AMP + Diphosphate + L-Cysteinyl-tRNA(Cys) (R03650, EC 6.1.1.16). Catalysed by cysteinyl-tRNA synthetase: Bxe_A1626; cysteinyl-tRNA synthetase, unknown class: Bxe_A2968.
* L-Glutamine => Glutaminyl-tRNA. ATP + L-Glutamine + tRNA(Gln) <=> AMP + Diphosphate + Glutaminyl-tRNA (R03652, EC 6.1.1.18). Catalysed by glutaminyl-tRNA synthetase: Bxe_A1307.
* Glutaminyl-tRNA => L-Glutamyl-tRNA(Gln). Glutaminyl-tRNA + L-Glutamate + Orthophosphate + ADP <=> L-Glutamyl-tRNA(Gln) + L-Glutamine + ATP + H2O (R03905, EC 6.3.5.7). Catalysed by aspartyl-tRNA(Asn)/glutamyl-tRNA(Gln) amidotransferase subunit A: Bxe_A0952, Bxe_A4396, Bxe_C0428, Bxe_C0436, Bxe_C0729; aspartyl-tRNA(Asn)/glutamyl-tRNA(Gln) amidotransferase subunit B: Bxe_A4395; aspartyl-tRNA(Asn)/glutamyl-tRNA(Gln) amidotransferase subunit C: Bxe_A4397.
* Glycine => Glycyl-tRNA(Gly). ATP + Glycine + tRNA(Gly) <=> AMP + Diphosphate + Glycyl-tRNA(Gly) (R03654, EC 6.1.1.14). Catalysed by glycyl-tRNA synthetase alpha chain: Bxe_A4012; glycyl-tRNA synthetase beta chain: Bxe_A4013.
* L-Histidine => L-Histidyl-tRNA(His). ATP + L-Histidine + tRNA(His) <=> AMP + Diphosphate + L-Histidyl-tRNA(His) (R03655, EC 6.1.1.21). Catalysed by histidyl-tRNA synthetase: Bxe_A1595.
* L-Isoleucine => L-Isoleucyl-tRNA(Ile). ATP + L-Isoleucine + tRNA(Ile) <=> AMP + Diphosphate + L-Isoleucyl-tRNA(Ile) (R03656, EC 6.1.1.5). Catalysed by isoleucyl-tRNA synthetase: Bxe_A0807.
* L-Leucine => L-Leucyl-tRNA. ATP + L-Leucine + tRNA(Leu) <=> AMP + Diphosphate + L-Leucyl-tRNA (R03657, EC 6.1.1.4). Catalysed by leucyl-tRNA synthetase: Bxe_A0576.
* L-Lysine => L-Lysyl-tRNA. ATP + L-Lysine + tRNA(Lys) <=> AMP + Diphosphate + L-Lysyl-tRNA (R03658, EC 6.1.1.6). Catalysed by lysyl-tRNA synthetase, class II: Bxe_A1561.
* L-Methionine => L-Methionyl-tRNA. ATP + L-Methionine + tRNA(Met) <=> AMP + Diphosphate + L-Methionyl-tRNA (R03659, EC 6.1.1.10). Catalysed by methionyl-tRNA synthetase: Bxe_A3483.
* L-Methionyl-tRNA + 10-Formyltetrahydrofolate <=> Tetrahydrofolate + N-Formylmethionyl-tRNA (R03940, EC 2.1.2.9). Catalysed by methionyl-tRNA formyltransferase: Bxe_A2388, Bxe_A4415.
* L-Phenylalanine => L-Phenylalanyl-tRNA(Phe). ATP + L-Phenylalanine + tRNA(Phe) <=> AMP + Diphosphate + L-Phenylalanyl-tRNA(Phe) (R03660, EC 6.1.1.20). Catalysed by phenylalanyl-tRNA synthetase alpha chain: Bxe_A1375; phenylalanyl-tRNA synthetase beta chain: Bxe_A1376.
* L-Proline => L-Prolyl-tRNA(Pro). ATP + L-Proline + tRNA(Pro) <=> AMP + Diphosphate + L-Prolyl-tRNA(Pro) (R03661, EC 6.1.1.15). Catalysed by prolyl-tRNA synthetase: Bxe_A0513.
* L-Serine => L-Seryl-tRNA(Ser). ATP + L-Serine + tRNA(Ser) <=> AMP + Diphosphate + L-Seryl-tRNA(Ser) (R03662, EC 6.1.1.11). Catalysed by seryl-tRNA synthetase: Bxe_A3435.
* L-Threonine => L-Threonyl-tRNA(Thr). ATP + L-Threonine + tRNA(Thr) <=> AMP + Diphosphate + L-Threonyl-tRNA(Thr) (R03663, EC 6.1.1.3). Catalysed by threonyl-tRNA synthetase: Bxe_A1371.
* L-Tryptophan => L-Tryptophanyl-tRNA(Trp). ATP + L-Tryptophan + tRNA(Trp) <=> AMP + Diphosphate + L-Tryptophanyl-tRNA(Trp) (R03664, EC 6.1.1.2). Catalysed by tryptophanyl-tRNA synthetase: Bxe_A1583, Bxe_B0406.
* L-Valine => L-Valyl-tRNA(Val). ATP + L-Valine + tRNA(Val) <=> AMP + Diphosphate + L-Valyl-tRNA(Val) (R03665, EC 6.1.1.9). Catalysed by valyl-tRNA synthetase: Bxe_A1335.
* L-Aspartate => L-Aspartyl-tRNA(Asp). tRNA(Asp) + L-Aspartate + ATP <=> L-Aspartyl-tRNA(Asp) + Diphosphate + AMP (R05577, EC 6.1.1.12). Catalysed by aspartyl-tRNA synthetase: Bxe_A4043.
* L-Glutamate => L-Glutamyl-tRNA(Glu). tRNA(Glu) + L-Glutamate + ATP <=> L-Glutamyl-tRNA(Glu) + Diphosphate + AMP (R05578, EC 6.1.1.17). Catalysed by glutamyl-tRNA synthetase: Bxe_A1642.
* L-Serine => L-Seryl-tRNA(Sec). ATP + L-Serine + tRNA(Sec) <=> AMP + Diphosphate + L-Seryl-tRNA(Sec) (R08218, EC 6.1.1.11). Catalysed by seryl-tRNA synthetase: Bxe_A3435.
* L-Seryl-tRNA(Sec) => L-Selenocysteinyl-tRNA(Sec). L-Seryl-tRNA(Sec) + Selenophosphoric acid <=> L-Selenocysteinyl-tRNA(Sec) + Orthophosphate (R08219, EC 2.9.1.1). Catalysed by L-seryl-tRNA(Ser) seleniumtransferase: Bxe_B2549.

[Other genes on the map]
* Bxe_AR0019: tRNA-Ala [K14218]
* Bxe_AR0027: tRNA-Ala [K14218]
* Bxe_AR0045: tRNA-Ala [K14218]
* Bxe_AR0072: tRNA-Ala [K14218]
* Bxe_AR0082: tRNA-Ala [K14218]
* Bxe_BR0003: tRNA-Ala [K14218]
* Bxe_BR0009: tRNA-Ala [K14218]
* Bxe_BR0014: tRNA-Ala [K14218]
* Bxe_AR0023: tRNA-Arg [K14219]
* Bxe_AR0051: tRNA-Arg [K14219]
* Bxe_AR0062: tRNA-Arg [K14219]
* Bxe_AR0063: tRNA-Arg [K14219]
* Bxe_AR0085: tRNA-Arg [K14219]
* Bxe_AR0058: tRNA-Asn [K14220]
* Bxe_AR0059: tRNA-Asn [K14220]
* Bxe_AR0040: tRNA-Asp [K14221]
* Bxe_AR0041: tRNA-Asp [K14221]
* Bxe_AR0043: tRNA-Asp [K14221]
* Bxe_AR0055: tRNA-Cys [K14222]
* Bxe_AR0020: tRNA-Gln [K14223]
* Bxe_AR0042: tRNA-Glu [K14224]
* Bxe_AR0044: tRNA-Glu [K14224]
* Bxe_AR0056: tRNA-Gly [K14225]
* Bxe_AR0057: tRNA-Gly [K14225]
* Bxe_AR0065: tRNA-Gly [K14225]
* Bxe_AR0078: tRNA-Gly [K14225]
* Bxe_AR0035: tRNA-His [K14226]
* Bxe_AR0026: tRNA-Ile [K14227]
* Bxe_AR0073: tRNA-Ile [K14227]
* Bxe_AR0083: tRNA-Ile [K14227]
* Bxe_BR0002: tRNA-Ile [K14227]
* Bxe_BR0008: tRNA-Ile [K14227]
* Bxe_BR0013: tRNA-Ile [K14227]
* Bxe_AR0024: tRNA-Leu [K14228]
* Bxe_AR0032: tRNA-Leu [K14228]
* Bxe_AR0033: tRNA-Leu [K14228]
* Bxe_AR0038: tRNA-Leu [K14228]
* Bxe_AR0048: tRNA-Leu [K14228]
* Bxe_AR0066: tRNA-Leu [K14228]
* Bxe_AR0017: tRNA-Lys [K14229]
* Bxe_AR0021: tRNA-Lys [K14229]
* Bxe_AR0031: tRNA-Lys [K14229]
* Bxe_AR0034: tRNA-Met [K14230]
* Bxe_AR0047: tRNA-Met [K14230]
* Bxe_AR0067: tRNA-Met [K14230]
* Bxe_AR0018: tRNA-Phe [K14231]
* Bxe_AR0036: tRNA-Pro [K14232]
* Bxe_AR0049: tRNA-Pro [K14232]
* Bxe_AR0052: tRNA-Pro [K14232]
* Bxe_AR0053: pseudogene [K14232]
* Bxe_AR0069: tRNA-Pro [K14232]
* Bxe_AR0022: tRNA-Ser [K14233]
* Bxe_AR0030: tRNA-Ser [K14233]
* Bxe_AR0046: tRNA-Ser [K14233]
* Bxe_AR0064: tRNA-Ser [K14233]
* Bxe_AR0061: tRNA-Thr [K14234]
* Bxe_AR0075: tRNA-Thr [K14234]
* Bxe_AR0077: tRNA-Thr [K14234]
* Bxe_AR0076: tRNA-Trp [K14235]
* Bxe_AR0079: tRNA-Tyr [K14236]
* Bxe_AR0039: tRNA-Val [K14237]
* Bxe_AR0050: tRNA-Val [K14237]
* Bxe_AR0054: tRNA-Val [K14237]
* Bxe_BR0006: tRNA-Val [K14237]
* Bxe_BR0086: tRNA-Sec [K14238]
